Organism: Streptomyces pratensis ATCC 33331. Proteins placed by automatic annotation (unreviewed entries).

Member: 5-amino-6-(D-ribitylamino)uracil--L-tyrosine 4-hydroxyphenyl transferase (EC 2.5.1.147); 7,8-didemethyl-8-hydroxy-5-deazariboflavin synthase (EC 4.3.1.32). Genes: Sfla_3633 (A0A8D3WHB1)
  5-amino-6-(D-ribitylamino)uracil + L-tyrosine + S-adenosyl-L-methionine = 5-amino-5-(4-hydroxybenzyl)-6-(D-ribitylimino)-5,6-dihydrouracil + 2-iminoacetate + 5'-deoxyadenosine + L-methionine + H(+) [RHEA:55200]
  5-amino-5-(4-hydroxybenzyl)-6-(D-ribitylimino)-5,6-dihydrouracil + S-adenosyl-L-methionine = 7,8-didemethyl-8-hydroxy-5-deazariboflavin + 5'-deoxyadenosine + L-methionine + NH4(+) + H(+) [RHEA:55204]

Pathway: coenzyme F0 biosynthesis (cofactor biosynthesis) in Streptomyces pratensis ATCC 33331.
